Organism: Lachnellula subtilissima. Proteins placed by automatic annotation (unreviewed entries).

Sub-pathway: all-trans-phytoene from geranylgeranyl diphosphate
Step 1 of 1: 15-cis-phytoene synthase (EC 2.5.1.32); lycopene beta-cyclase (EC 5.5.1.19). Genes: LSUB1_G003980 (A0A8H8RV51)
  2 (2E,6E,10E)-geranylgeranyl diphosphate = 15-cis-phytoene + 2 diphosphate [RHEA:34475]
  all-trans-lycopene = gamma-carotene [RHEA:32219]
  gamma-carotene = all-trans-beta-carotene [RHEA:32239]

Pathway: phytoene biosynthesis (carotenoid biosynthesis) in Lachnellula subtilissima.
